One subsystem of EMBL GEMs Mycobacterium holsaticum M7, a genome-scale metabolic model of Mycobacterium holsaticum M7: 65 reactions and 44 genes.
The model file names no subsystems; reactions are grouped by the subsystem or pathway that their identifiers have in BiGG, VMH, KEGG or MetaCyc, so a group may be only a fragment of its pathway.

reaction | equation | compartment | EC | gene rule | PMID
L arabinitol transport via passive diffusion | L Arabinitol [extracellular space] <-> L Arabinitol [cytosol] | several | - | - | -
N-Acetyl-D-glucosamine transport via PEP:Pyr PTS | Phosphoenolpyruvate [cytosol] + N-Acetyl-D-glucosamine [extracellular space] -> N-Acetyl-D-glucosamine 6-phosphate [cytosol] + Pyruvate [cytosol] | several | - | - | -
ACYSBMNt | Acetyl-cystine-bimane [cytosol] <-> Acetyl-cystine-bimane [extracellular space] | several | - | - | -
BMNt | Bimane [cytosol] <-> Bimane [extracellular space] | several | - | - | -
Calcium transport inout via proton antiporter | Calcium [cytosol] + H+ [extracellular space] <-> H+ [cytosol] + Calcium [extracellular space] | several | - | - | -
Cadmium transport out via ABC system | ATP [cytosol] + Cadmium [cytosol] + H2O [cytosol] -> ADP [cytosol] + H+ [cytosol] + Phosphate [cytosol] + Cadmium [extracellular space] | several | 3.6.3.46 | WP_069408074.1 | -
Cadminum transport out via antiport | Cadmium [cytosol] + H+ [extracellular space] + Potassium [extracellular space] -> H+ [cytosol] + Potassium [cytosol] + Cadmium [extracellular space] | several | - | WP_069405446.1 | -
Choline transport via ABC system | ATP [cytosol] + H2O [cytosol] + Choline [extracellular space] -> ADP [cytosol] + Choline [cytosol] + H+ [cytosol] + Phosphate [cytosol] | several | - | WP_069406543.1 and WP_069406544.1 and WP_069406545.1 and WP_069406546.1 | -
Choline sulfate transport in via ABC system | ATP [cytosol] + H2O [cytosol] + Choline sulfate [extracellular space] -> ADP [cytosol] + H+ [cytosol] + Phosphate [cytosol] + Choline sulfate [cytosol] | several | - | - | -
Chloride transport via proton antiport (2:1) (periplasm) | H+ [cytosol] + 2 Chloride [extracellular space] <-> 2 Chloride [cytosol] + H+ [extracellular space] | several | - | - | -
Cobalt (Co+2) transport via diffusion (extracellular to cytoplasm) | Co2+ [cytosol] <-> Co2+ [extracellular space] | several | - | WP_069406314.1 | -
L-carnitine transport via ABC system | ATP [cytosol] + H2O [cytosol] + L-Carnitine [extracellular space] -> ADP [cytosol] + L-Carnitine [cytosol] + H+ [cytosol] + Phosphate [cytosol] | several | - | WP_069406543.1 and WP_069406544.1 and WP_069406545.1 and WP_069406546.1 | -
Crotonobetaine transport in via ABC system | ATP [cytosol] + H2O [cytosol] + Crotonobetaine [extracellular space] -> ADP [cytosol] + Crotonobetaine [cytosol] + H+ [cytosol] + Phosphate [cytosol] | several | - | - | -
Cytidine transport in via proton symport | Cytidine [extracellular space] + H+ [extracellular space] -> Cytidine [cytosol] + H+ [cytosol] | several | - | - | -
D-alanine transport via proton symport | D-Alanine [extracellular space] + H+ [extracellular space] <-> D-Alanine [cytosol] + H+ [cytosol] | several | - | WP_084222885.1 | -
D-serine transport via proton symport | H+ [extracellular space] + D-Serine [extracellular space] <-> H+ [cytosol] + D-Serine [cytosol] | several | - | WP_084222885.1 | -
Iron (II) transport via ABC system | ATP [cytosol] + H2O [cytosol] + Fe2+ [extracellular space] -> ADP [cytosol] + Fe2+ [cytosol] + H+ [cytosol] + Phosphate [cytosol] | several | - | WP_069403887.1 | -
D-fructose transport in via proton symport (periplasm) | D-Fructose [periplasm] + H+ [periplasm] -> D-Fructose [cytosol] + H+ [cytosol] | several | - | WP_084223505.1 | -
D-galacturonate transport via proton symport, reversible | D-Galacturonate [extracellular space] + H+ [extracellular space] <-> D-Galacturonate [cytosol] + H+ [cytosol] | several | - | WP_069407280.1 | -
D-glucose transport via ABC system | ATP [cytosol] + H2O [cytosol] + D-Glucose [extracellular space] -> ADP [cytosol] + D-Glucose [cytosol] + H+ [cytosol] + Phosphate [cytosol] | several | 3.6.3.17 | WP_069404698.1 and WP_069404699.1 and WP_069404700.1 | -
D-gluconate transport via proton symport, reversible | D-Gluconate [extracellular space] + H+ [extracellular space] <-> D-Gluconate [cytosol] + H+ [cytosol] | several | - | WP_069404179.1 | -
D-glucuronate transport via proton symport, reversible | D-Glucuronate [extracellular space] + H+ [extracellular space] <-> D-Glucuronate [cytosol] + H+ [cytosol] | several | - | WP_069407280.1 | -
L-glutamate transport via ABC system | ATP [cytosol] + H2O [cytosol] + L-Glutamate [extracellular space] -> ADP [cytosol] + L-Glutamate [cytosol] + H+ [cytosol] + Phosphate [cytosol] | several | 3.6.3.21 | WP_069406826.1 and WP_069406827.1 | -
Glycine betaine transport via ABC system | ATP [cytosol] + H2O [cytosol] + Glycine betaine [extracellular space] -> ADP [cytosol] + Glycine betaine [cytosol] + H+ [cytosol] + Phosphate [cytosol] | several | - | WP_069406543.1 and WP_069406544.1 and WP_069406545.1 and WP_069406546.1 | -
Glycine betaine transport via proton symport, reversible | Glycine betaine [extracellular space] + H+ [extracellular space] <-> Glycine betaine [cytosol] + H+ [cytosol] | several | - | WP_069404407.1 | -
Glycerol-3-phosphate : phosphate antiporter | Phosphate [cytosol] + Glycerol 3-phosphate [extracellular space] -> Glycerol 3-phosphate [cytosol] + Phosphate [extracellular space] | several | - | - | -
Hexadecanoate transport via proton symport | H+ [periplasm] + Hexadecanoate (n-C16:0) [periplasm] -> H+ [cytosol] + Hexadecanoate (n-C16:0) [cytosol] | several | - | WP_084223400.1 | -
Hexanesulfonate transport via ABC system | ATP [cytosol] + H2O [cytosol] + Hexanesulfonate [extracellular space] -> ADP [cytosol] + H+ [cytosol] + Phosphate [cytosol] + Hexanesulfonate [cytosol] | several | - | - | -
Mercury transport | Hg2+ [extracellular space] <-> Hg2+ [cytosol] | several | - | WP_069405384.1 | -
Ydroxyphenylacetate transport in via proton symporter | H+ [extracellular space] + 4-Hydroxyphenylacetate [extracellular space] <-> H+ [cytosol] + 4-Hydroxyphenylacetate [cytosol] | several | - | WP_084223332.1 | -
Inositol transport in via proton symport | H+ [extracellular space] + Myo-Inositol [extracellular space] <-> H+ [cytosol] + Myo-Inositol [cytosol] | several | - | - | -
Lactose transport via ABC system (import) | ATP [cytosol] + H2O [cytosol] + Lactose [extracellular space] -> ADP [cytosol] + H+ [cytosol] + Lactose [cytosol] + Phosphate [cytosol] | several | - | WP_069403199.1 and WP_084222864.1 and WP_084222869.1 | -
D malate transport in via proton symport | H+ [extracellular space] + D-Malate [extracellular space] -> H+ [cytosol] + D-Malate [cytosol] | several | - | - | -
Maltose transport via ABC system | ATP [cytosol] + H2O [cytosol] + Maltose [extracellular space] -> ADP [cytosol] + H+ [cytosol] + Maltose [cytosol] + Phosphate [cytosol] | several | 3.6.3.19 | WP_069404698.1 and WP_069404699.1 and WP_069404700.1 | -
MALTHPabc | ATP [cytosol] + H2O [cytosol] + Maltoheptaose [extracellular space] -> ADP [cytosol] + H+ [cytosol] + Maltoheptaose [cytosol] + Phosphate [cytosol] | several | - | WP_069404698.1 and WP_069404699.1 and WP_069404700.1 | -
Mannotetraose transport via ABC transporter | ATP [cytosol] + H2O [cytosol] + Mannotetraose [extracellular space] -> ADP [cytosol] + H+ [cytosol] + Phosphate [cytosol] + Mannotetraose [cytosol] | several | - | - | -
Magnesium transport in/out via permease (no H+) | Magnesium [extracellular space] -> Magnesium [cytosol] | several | - | WP_069404703.1 or WP_069406314.1 | -
Manganese transport in via proton symport | H+ [extracellular space] + Mn2+ [extracellular space] -> H+ [cytosol] + Mn2+ [cytosol] | several | - | WP_069404131.1 or WP_069405219.1 | -
Molybdate transport via ABC system | ATP [cytosol] + H2O [cytosol] + Molybdate [extracellular space] -> ADP [cytosol] + H+ [cytosol] + Molybdate [cytosol] + Phosphate [cytosol] | several | 3.6.3.29 | - | -
Sodium proton antiporter (H:NA is 2) | Sodium [cytosol] + 2 H+ [extracellular space] -> 2 H+ [cytosol] + Sodium [extracellular space] | several | - | WP_069404635.1 | -
Nitrate transport in via nitrite antiport | Nitrite [cytosol] + Nitrate [extracellular space] -> Nitrate [cytosol] + Nitrite [extracellular space] | several | - | WP_069405374.1 | -
O-antigen unit (O5) translocase | H+ [periplasm] + Undecaprenyl diphosphate galactose-rhamnose-mannose-abequose-acetyl [cytosol] -> H+ [cytosol] + Undecaprenyl diphosphate galactose-rhamnose-mannose-abequose-acetyl [periplasm] | several | - | - | -
O-antigen unit (O5) translocase | Undecaprenyl diphosphate galactose-rhamnose-mannose-abequose-acetyl [periplasm] -> Undecaprenyl diphosphate galactose-rhamnose-mannose-abequose-acetyl [extracellular space] | several | - | - | -
Pdima translocase | Phthiocerol dimycocerosate A (Mtb) [cytosol] -> Phthiocerol dimycocerosate A (Mtb) [extracellular space] | several | - | WP_069406981.1 | -
Phosphate transport via ABC system | ATP [cytosol] + H2O [cytosol] + Phosphate [extracellular space] -> ADP [cytosol] + H+ [cytosol] + 2 Phosphate [cytosol] | several | 3.6.3.27 | WP_069405808.1 | -
L-proline transport via ABC system | ATP [cytosol] + H2O [cytosol] + L-Proline [extracellular space] -> ADP [cytosol] + H+ [cytosol] + Phosphate [cytosol] + L-Proline [cytosol] | several | - | WP_069406543.1 and WP_069406544.1 and WP_069406545.1 and WP_069406546.1 | -
Putrescine transport via ABC system | ATP [cytosol] + H2O [cytosol] + Putrescine [extracellular space] -> ADP [cytosol] + H+ [cytosol] + Phosphate [cytosol] + Putrescine [cytosol] | several | 3.6.3.31 | WP_069404170.1 and WP_069404171.1 and WP_069404172.1 and WP_069404193.1 | -
D-ribose transport via ABC system | ATP [cytosol] + H2O [cytosol] + D-Ribose [extracellular space] -> ADP [cytosol] + H+ [cytosol] + Phosphate [cytosol] + D-Ribose [cytosol] | several | 3.6.3.17 | WP_069404698.1 and WP_069404699.1 and WP_069404700.1 | -
SKMt2 | H+ [extracellular space] + Shikimate [extracellular space] <-> H+ [cytosol] + Shikimate [cytosol] | several | - | WP_069406116.1 | -
Spermidine transport via ABC system | ATP [cytosol] + H2O [cytosol] + Spermidine [extracellular space] -> ADP [cytosol] + H+ [cytosol] + Phosphate [cytosol] + Spermidine [cytosol] | several | 3.6.3.31 | WP_069404170.1 and WP_069404171.1 and WP_069404172.1 and WP_069404193.1 | -
Sulfur diffusion | Sulfur [extracellular space] <-> Sulfur [cytosol] | several | - | none (spontaneous) | -
Sulfate transport via ABC system | ATP [cytosol] + H2O [cytosol] + Sulfate [extracellular space] -> ADP [cytosol] + H+ [cytosol] + Phosphate [cytosol] + Sulfate [cytosol] | several | 3.6.3.25 | WP_069403566.1 and WP_069403567.1 and WP_069403568.1 and WP_069403569.1 | -
Tartrate/succinate antiporter | Succinate [cytosol] + L-tartrate [extracellular space] <-> L-tartrate [cytosol] + Succinate [extracellular space] | several | - | WP_084223332.1 | -
Taurine transport via ABC system | ATP [cytosol] + H2O [cytosol] + Taurine [extracellular space] -> ADP [cytosol] + H+ [cytosol] + Phosphate [cytosol] + Taurine [cytosol] | several | 3.6.3.36 | - | -
Thymine transport inout via proton symport | H+ [extracellular space] + Thymine [extracellular space] <-> H+ [cytosol] + Thymine [cytosol] | several | - | - | -
L threonine reversible transport via proton symport | H+ [extracellular space] + L-Threonine [extracellular space] <-> H+ [cytosol] + L-Threonine [cytosol] | several | - | WP_069405572.1 | -
Trehalose  transport via ABC system | ATP [cytosol] + H2O [cytosol] + Trehalose [extracellular space] -> ADP [cytosol] + H+ [cytosol] + Phosphate [cytosol] + Trehalose [cytosol] | several | - | WP_069404698.1 and WP_069404699.1 and WP_069404700.1 | -
Thiosulfate transport via ABC system | ATP [cytosol] + H2O [cytosol] + Thiosulfate [extracellular space] -> ADP [cytosol] + H+ [cytosol] + Phosphate [cytosol] + Thiosulfate [cytosol] | several | 3.6.3.25 | WP_069403566.1 and WP_069403567.1 and WP_069403568.1 and WP_069403569.1 | -
Uracil transport in via proton symport | H+ [extracellular space] + Uracil [extracellular space] -> H+ [cytosol] + Uracil [cytosol] | several | - | WP_069404203.1 | -
Urate permease | H+ [extracellular space] + Urate [extracellular space] <-> H+ [cytosol] + Urate [cytosol] | several | - | - | -
D-xylose transport via ABC system | ATP [cytosol] + H2O [cytosol] + D-Xylose [extracellular space] -> ADP [cytosol] + H+ [cytosol] + Phosphate [cytosol] + D-Xylose [cytosol] | several | - | WP_069404698.1 and WP_069404699.1 and WP_069404700.1 | -
Citrate transport in via Zn complex | Citrate [extracellular space] + H+ [extracellular space] + Zinc [extracellular space] -> Citrate [cytosol] + H+ [cytosol] + Zinc [cytosol] | several | - | - | -
Zinc transport out via antiport | Zinc [cytosol] + H+ [extracellular space] + Potassium [extracellular space] -> H+ [cytosol] + Potassium [cytosol] + Zinc [extracellular space] | several | - | WP_069405446.1 | -
Copper transport via ABC system | ATP [cytosol] + H2O [cytosol] + Cu2+ [extracellular space] -> ADP [cytosol] + Cu2+ [cytosol] + H+ [cytosol] + Phosphate [cytosol] | several | 3.6.3.4 | WP_069405383.1 | -
Copper export via ATPase | ATP [cytosol] + Cu2+ [cytosol] + H2O [cytosol] -> ADP [cytosol] + H+ [cytosol] + Phosphate [cytosol] + Cu2+ [extracellular space] | several | 3.6.3.4 | WP_069405383.1 or WP_084223699.1 | -

Genes: WP_069408074.1, WP_069405446.1, WP_069406543.1, WP_069406544.1, WP_069406545.1, WP_069406546.1, WP_069406314.1, WP_069405383.1, WP_084223699.1, WP_084222885.1, WP_069403887.1, WP_084223505.1, WP_069407280.1, WP_069404698.1, WP_069404699.1, WP_069404700.1, WP_069404179.1, WP_069406826.1, WP_069406827.1, WP_069404407.1, WP_084223400.1, WP_069405384.1, WP_084223332.1, WP_069403199.1, WP_084222864.1, WP_084222869.1, WP_069404703.1, WP_069404131.1, WP_069405219.1, WP_069404635.1, WP_069405374.1, WP_069406981.1, WP_069405808.1, WP_069404170.1, WP_069404171.1, WP_069404172.1, WP_069404193.1, WP_069406116.1, WP_069403566.1, WP_069403567.1, WP_069403568.1, WP_069403569.1, WP_069405572.1, WP_069404203.1

Subsystem: Transport